Lysine biosynthesis in unclassified Ruminococcaceae (metagenomic species pangenome msp_1216)
Subsystem of Gut microbiome atlas model msp_1216, a genome-scale metabolic model of unclassified Ruminococcaceae (metagenomic species pangenome msp_1216). It holds 11 reactions.
The model file names no subsystems; reactions are grouped by the subsystem or pathway that their identifiers have in BiGG, VMH, KEGG or MetaCyc, so a group may be only a fragment of its pathway.

1. L-2-Aminoadipate:2-oxoglutarate aminotransferase, EC 2.6.1.39
   2-Oxoglutarate + L-2-Aminoadipate <-> L-Glutamate + 2-Oxoadipate  (cytosol)

2. Acetyl-L,L-diaminopimelate aminotransferase, EC 2.6.1.-
   2-Oxoglutarate + N-acetyl-LL-2,6-diaminopimelate <-> L-Glutamate + L-2-Acetamido-6-oxopimelate  (cytosol)

3. N-Succinyl-L-2,6-diaminoheptanedioate:2-ocoglytarate, EC 2.6.1.17
   2-Oxoglutarate + N-Succinyl-L-2,6-diaminopimelate <-> L-Glutamate + N-Succinyl-L-2-amino-6-oxopimelate  (cytosol)

4. Acetyl-CoA:L-2,3,4,5-tetrahydrodipicolinate N2-acetyltransferase, EC 2.3.1.89
   H2O + Acetyl-CoA + tetrahydrodipicolinate <-> CoA + L-2-Acetamido-6-oxopimelate  (cytosol)

5. N6-Acetyl-LL-2,6-diaminoheptanedioate amidohydrolase, EC 3.5.1.47
   H2O + N-acetyl-LL-2,6-diaminopimelate -> Acetate + LL-2,6-Diaminopimelate  (cytosol)

6. LL-2,6-Diaminoheptanedioate 2-epimerase, EC 5.1.1.7
   LL-2,6-Diaminopimelate <-> meso-2,6-Diaminopimelate  (cytosol)

7. UDP-N-acetylmuramoyl-L-alanyl-D-glutamate:meso-2,6-, EC 6.3.2.13
   ATP + meso-2,6-Diaminopimelate + UDP-N-acetylmuramoyl-L-alanyl-D-glutamate -> ADP + Phosphate + H+ + UDP-N-acetylmuramoyl-L-alanyl-D-gamma-glutamyl-meso-2-6-diaminopimelate  (cytosol)

8. UDP-N-acetylmuramoyl-L-alanyl-D-glutamyl-meso-2,6-, EC 6.3.2.10, 6.3.2.15
   ATP + Ala-Ala + UDP-N-acetylmuramoyl-L-alanyl-D-gamma-glutamyl-meso-2-6-diaminopimelate -> ADP + Phosphate + H+ + UDP-N-acetylmuramoyl-L-alanyl-D-glutamyl-6-carboxy-L-lysyl-D-alanyl- D-alanine  (cytosol)

9. LL-2,6-diaminoheptanedioate:2-oxoglutarate aminotransferase, EC 2.6.1.83
   2-Oxoglutarate + LL-2,6-Diaminopimelate -> H2O + L-Glutamate + H+ + tetrahydrodipicolinate  (cytosol)

10. 2,3,4,5-Tetrahydrodipicolinate:NAD+ oxidoreductase, EC 1.3.1.26
   NAD + tetrahydrodipicolinate <-> NADH + H+ + Dihydrodipicolinate  (cytosol)

11. 2,3,4,5-Tetrahydrodipicolinate:NADP+ oxidoreductase, EC 1.3.1.26
   NADP + tetrahydrodipicolinate <-> NADPH + H+ + Dihydrodipicolinate  (cytosol)